Ommochrome biosynthesis in Thrips palmi

Class: Pigment biosynthesis. Proteins placed by automatic annotation (unreviewed entries).

Member: tryptophan 2,3-dioxygenase (EC 1.13.11.11). Genes: LOC117650508 (A0A6P8ZXQ9)
  L-tryptophan + O2 = N-formyl-L-kynurenine [RHEA:24536]
